AMP biosynthesis via de novo pathway in Flavobacterium urocaniciphilum

Class: Purine metabolism. Proteins placed by automatic annotation (unreviewed entries).

Sub-pathway: AMP from IMP
Step 1 of 2: adenylosuccinate synthase (EC 6.3.4.4). Genes: purA (SAMN05444005_101369, A0A1H8YYN9)
  IMP + L-aspartate + GTP = N(6)-(1,2-dicarboxyethyl)-AMP + GDP + phosphate + 2 H(+) [RHEA:15753]
Step 2 of 2: adenylosuccinate lyase (EC 4.3.2.2). Genes: SAMN05444005_11040 (A0A1H9E7I9)
  (2S)-2-[5-amino-1-(5-phospho-beta-D-ribosyl)imidazole-4-carboxamido]succinate = 5-amino-1-(5-phospho-beta-D-ribosyl)imidazole-4-carboxamide + fumarate [RHEA:23920]
  N(6)-(1,2-dicarboxyethyl)-AMP = fumarate + AMP [RHEA:16853]
